Spermidine biosynthesis in Collimonas arenae

Class: Amine and polyamine biosynthesis. Proteins placed by automatic annotation (unreviewed entries).

Sub-pathway: spermidine from putrescine
Step 1 of 1: spermidine synthase (EC 2.5.1.16); thermospermine synthase (EC 2.5.1.79). Genes: speE (LT85_1244, A0A0A1FC18), speE (CAter282_1151, A0A127QFU7)
  S-adenosyl 3-(methylsulfanyl)propylamine + putrescine = S-methyl-5'-thioadenosine + spermidine + H(+) [RHEA:12721]
  S-adenosyl 3-(methylsulfanyl)propylamine + spermidine = thermospermine + S-methyl-5'-thioadenosine + H(+) [RHEA:30515]
